L-serine biosynthesis in Paludibaculum fermentans

Class: Amino-acid biosynthesis. Proteins placed by automatic annotation (unreviewed entries).

Sub-pathway: L-serine from 3-phospho-D-glycerate
Step 1 of 3: phosphoglycerate dehydrogenase (EC 1.1.1.95). Genes: IRI77_21355 (A0A7S7SID8)
  (2R)-3-phosphoglycerate + NAD(+) = 3-phosphooxypyruvate + NADH + H(+) [RHEA:12641]
Step 1 of 3: phosphoglycerate dehydrogenase (EC 1.1.1.95); 2-oxoglutarate reductase (EC 1.1.1.399). Genes: serA (IRI77_32220, A0A7S7NPG4)
  (2R)-3-phosphoglycerate + NAD(+) = 3-phosphooxypyruvate + NADH + H(+) [RHEA:12641]
  (R)-2-hydroxyglutarate + NAD(+) = 2-oxoglutarate + NADH + H(+) [RHEA:49612]
Step 3 of 3: phosphoserine phosphatase (EC 3.1.3.3). Genes: serB (IRI77_37175, A0A7S7NRC3)
  O-phospho-D-serine + H2O = D-serine + phosphate [RHEA:24873]
  O-phospho-L-serine + H2O = L-serine + phosphate [RHEA:21208]
